Organism: Capsella grandiflora
Source: CgrandifloraCyc enzyme list, placed on PMN pathways by enzyme name (computationally predicted pathway/genome database)

Reaction steps:
1. (1S,2R)-1-C-(indol-3-yl)glycerol 3-phosphate => indole + D-glyceraldehyde 3-phosphate (EC 4.1.2.8)
   enzyme: indoleglycerol phosphate aldolase, encoded by Cagra.0635s0021, Cagra.0562s0053, Cagra.0568s0064, Cagra.4497s0013, Cagra.1629s0053, Cagra.1696s0048
2. indole + dioxygen + a reduced [NADPH-hemoprotein reductase] => indolin-2-one + an oxidized [NADPH-hemoprotein reductase] + H2O (EC 1.14.14.153)
   no enzyme is linked to this step in the database
3. indolin-2-one + dioxygen + a reduced [NADPH-hemoprotein reductase] => 3-hydroxyindolin-2-one + an oxidized [NADPH-hemoprotein reductase] + H2O (EC 1.14.14.157)
   no enzyme is linked to this step in the database
4. 3-hydroxyindolin-2-one + dioxygen + a reduced [NADPH-hemoprotein reductase] => HBOA + an oxidized [NADPH-hemoprotein reductase] + H2O (EC 1.14.14.109)
   no enzyme is linked to this step in the database
5. HBOA + dioxygen + a reduced [NADPH-hemoprotein reductase] => DIBOA + an oxidized [NADPH-hemoprotein reductase] + H2O + H+ (EC 1.14.14.110)
   no enzyme is linked to this step in the database
6. UDP-α-D-glucose + DIBOA => DIBOA-β-D-glucoside + UDP (EC 2.4.1.202)
   no enzyme is linked to this step in the database

Genes (6): Cagra.0635s0021, Cagra.0562s0053, Cagra.0568s0064, Cagra.4497s0013, Cagra.1629s0053, Cagra.1696s0048

Pathway name: DIBOA-glucoside biosynthesis

Identifier: PWY-6949
Synonyms: DIBOA biosynthesis; DIBOA-Glc biosynthesis
Pathway class: Phytoalexin Biosynthesis
Linked pathways: DIMBOA-glucoside biosynthesis
Expected taxonomic range: Magnoliopsida
Expected taxonomic range: Magnoliopsida
References: PMID 11556781, 10385992, 12620350, 9235894, 18192444, 19577780, 10804466, 12239364

Summary (from the reference record of this pathway):
General Background Benzoxazinoids were identified in the early 1960s as secondary metabolites of the grasses (including the major agricultural crops maize (Zea mays), wheat (Triticum aestivum), and rye (Secale cereale)) that function as natural pesticides and exhibit allelopathic properties [PMID 10804466]. Benzoxazinoids are synthesized in two subfamilies of the Poaceae and sporadically in single species of the dicots [PMID 19577780]. They play an important role in defense against pests such as insects, pathogenic fungi and bacteria. The most common benzoxazinoids are DIBOA and DIMBOA. Since the aglycone benzoxazinoids are autotoxic, they are stored in glucosylated forms that have reduced chemical reactivity [PMID 10804466]. The glucosides are stored in the vacuoles [PMID 12239364]. This allows the plants to store the toxic compounds in anticipation of pathogen attacks, prompting the suggestion to name these compounds "phytoanticipins". About This Pathway The synthesis of benzoxazinoids starts with the cleavage of indole-3-glycerol phosphate (an intermediate in tryptophan biosynthesis) to form indole. Indole is a volatile compound and can be used, in conjunction with several terpenoids, to form cocktails of volatile products that are used in parasitic defense [PMID 11556781]. However, indole can be directed to the pathway described here, where is it converted into benzoxazinoids by a series of cytochrome P450-dependent monooxygenases. In successive reactions catalyzed by Bx2, Bx3, Bx4 and Bx5 four oxygen atoms are introduced into the indole moiety, producing DIBOA, whichis glucosylated by the enzymes Bx8 and Bx9, forming DIBOA-β-D-glucoside. DIBOA is the main benzoxazinoid in barley. Some plants, like maize, continue by modifying DIBOA-β-D-glucoside into DIMBOA-β-D-glucoside. This is described in pathway DIMBOA-glucoside biosynthesis.
